Pathway: Glyoxylate and dicarboxylate metabolism - Clavelina lepadiformis (light-bulb sea squirt)
KEGG pathway clep00630
Organism: Clavelina lepadiformis (light-bulb sea squirt) (Eukaryotes > Animals > other Chordates > Tunicates)
Genes are placed on KEGG's reference pathway by orthology. The organism may not use every step.
Only part of this genome's gene assignments is listed here.
Class: Metabolism > Carbohydrate metabolism

Propanoyl-CoA metabolism, propanoyl-CoA => succinyl-CoA (module M00741, partly present)
Step 1: Propanoyl-CoA => (S)-Methylmalonyl-CoA. ATP + Propanoyl-CoA + HCO3- <=> ADP + Orthophosphate + (S)-Methylmalonyl-CoA (R01859, EC 6.4.1.3). Catalysed by propionyl-CoA carboxylase alpha subunit: 143460573; propionyl-CoA carboxylase beta subunit: 143449296.
Step 2: (S)-Methylmalonyl-CoA => (R)-Methylmalonyl-CoA. Reaction R02765.
Step 3: (R)-Methylmalonyl-CoA <=> Succinyl-CoA (R00833, EC 5.4.99.2). Catalysed by methylmalonyl-CoA mutase: 143465367.

Further reactions
* 2-Phosphoglycolate => Glycolate. 2-Phosphoglycolate + H2O <=> Glycolate + Orthophosphate (R01334, EC 3.1.3.18). Catalysed by phosphoglycolate phosphatase: 143458687.
* Hydrogen peroxide => Oxygen. 2 Hydrogen peroxide <=> Oxygen + 2 H2O (R00009, EC 1.11.1.6). Catalysed by catalase: 143461529.
* Hydroxypyruvate => D-Glycerate. D-Glycerate + NAD+ <=> Hydroxypyruvate + NADH + H+ (R01388, EC 1.1.1.81). Catalysed by glyoxylate/hydroxypyruvate reductase: 143466006.
* Hydroxypyruvate => D-Glycerate. D-Glycerate + NADP+ <=> Hydroxypyruvate + NADPH + H+ (R01392, EC 1.1.1.79, 1.1.1.81). Catalysed by glyoxylate/hydroxypyruvate reductase: 143466006.
* Glycine => Ammonia. Glycine + Tetrahydrofolate + NAD+ <=> 5,10-Methylenetetrahydrofolate + Ammonia + CO2 + NADH + H+ (R01221, EC 1.4.1.27). Catalysed by dihydrolipoyl dehydrogenase: 143450721; glycine cleavage system T protein (aminomethyltransferase): 143459110; glycine cleavage system H protein: 143452284.
* Acetyl-CoA + Oxaloacetate <=> Citrate. Citrate + CoA <=> Acetyl-CoA + H2O + Oxaloacetate (R00351, EC 2.3.3.1). Catalysed by citrate synthase: 143464665.
* (S)-Malate <=> Oxaloacetate. (S)-Malate + NAD+ <=> Oxaloacetate + NADH + H+ (R00342, EC 1.1.1.37). Catalysed by malate dehydrogenase: 143463363; malate dehydrogenase: 143468862.
* Glycolate <=> Glyoxylate. Glycolate + NADP+ <=> Glyoxylate + NADPH + H+ (R00465, EC 1.1.1.79). Catalysed by glyoxylate/hydroxypyruvate reductase: 143466006.
* L-Glutamate => L-Glutamine. ATP + L-Glutamate + Ammonia <=> ADP + Orthophosphate + L-Glutamine (R00253, EC 6.3.1.2). Catalysed by glutamine synthetase: 143465062.
* Hydroxypyruvate <=> 2-Hydroxy-3-oxopropanoate (R01394, EC 5.3.1.22). Catalysed by hydroxypyruvate isomerase: 143445357.
* D-Glycerate => 2-Phospho-D-glycerate. D-Glycerate + ATP <=> 2-Phospho-D-glycerate + ADP (R08572, EC 2.7.1.165). Catalysed by glycerate 2-kinase: 143450249.
* 4-Hydroxy-2-oxoglutarate <=> Pyruvate + Glyoxylate (R00470, EC 4.1.3.16). Catalysed by 4-hydroxy-2-oxoglutarate aldolase: 143450056.
